Organism: Oryza sativa japonica Nipponbare
Source: RiceCyc 3.0 (computationally predicted pathway/genome database)

Steps:
1. 2 betanidin + H2O2 => betanidin + betanidin quinone + 2 H2O (EC 1.11.1.7)
   enzyme: peroxidase 2 precursor, putative, encoded by LOC_Os10g39160.1 (LOC_OS10G39160.1), LOC_Os06g32980.1 (LOC_OS06G32980.1)
   enzyme: peroxidase 1 precursor, putative, expressed, encoded by LOC_Os10g39170.1 (LOC_OS10G39170.1), LOC_Os07g01370.1 (LOC_OS07G01370.1), LOC_Os07g01400.1 (LOC_OS07G01400.1), LOC_Os07g01410.1 (LOC_OS07G01410.1), LOC_Os07g06175.1 (LOC_OS07G06175.1), LOC_Os07g34670.1 (LOC_OS07G34670.1), LOC_Os07g44550.1 (LOC_OS07G44550.1), LOC_Os06g20150.1 (LOC_OS06G20150.1), LOC_Os06g29470.1 (LOC_OS06G29470.1), LOC_Os05g04380.1 (LOC_OS05G04380.1), LOC_Os05g04470.1 (LOC_OS05G04470.1), LOC_Os05g04490.1 (LOC_OS05G04490.1), LOC_Os05g06970.1 (LOC_OS05G06970.1), LOC_Os05g41990.1 (LOC_OS05G41990.1), LOC_Os05g42000.1 (LOC_OS05G42000.1), LOC_Os04g53640.1 (LOC_OS04G53640.1), LOC_Os03g25280.1 (LOC_OS03G25280.1), LOC_Os03g25300.1 (LOC_OS03G25300.1), LOC_Os01g19020.1 (LOC_OS01G19020.1), LOC_Os01g22230.1 (LOC_OS01G22230.1), LOC_Os01g22249.1 (LOC_OS01G22249.1), LOC_Os01g22336.1 (LOC_OS01G22336.1), LOC_Os11g43980.1 (LOC_OS11G43980.1), LOC_Os01g22370.1 (LOC_OS01G22370.1)
   enzyme: retrotransposon protein, putative, unclassified, encoded by LOC_Os10g39530.1 (LOC_OS10G39530.1), LOC_Os01g31350.1 (LOC_OS01G31350.1), LOC_Os07g08630.1 (LOC_OS07G08630.1), LOC_Os04g16990.1 (LOC_OS04G16990.1), LOC_Os02g06140.1 (LOC_OS02G06140.1), LOC_Os01g67800.1 (LOC_OS01G67800.1), LOC_Os12g12650.1 (LOC_OS12G12650.1), LOC_Os10g01750.1 (LOC_OS10G01750.1)
   enzyme: peroxidase, encoded by LOC_Os10g41720.1 (LOC_OS10G41720.1), LOC_Os01g28030.1 (LOC_OS01G28030.1), LOC_Os09g15500.1 (LOC_OS09G15500.1), LOC_Os09g15510.1 (LOC_OS09G15510.1), LOC_Os09g29490.1 (LOC_OS09G29490.1), LOC_Os09g32964.1 (LOC_OS09G32964.1), LOC_Os08g02110.1 (LOC_OS08G02110.1), LOC_Os08g20730.1 (LOC_OS08G20730.1), LOC_Os01g36240.1 (LOC_OS01G36240.1), LOC_Os08g42030.1 (LOC_OS08G42030.1), LOC_Os07g02440.1 (LOC_OS07G02440.1), LOC_Os07g31610.1 (LOC_OS07G31610.1), LOC_Os07g34710.1 (LOC_OS07G34710.1), LOC_Os07g49360.1 (LOC_OS07G49360.1), LOC_Os06g16350.1 (LOC_OS06G16350.1), LOC_Os06g46799.1 (LOC_OS06G46799.1), LOC_Os04g34630.1 (LOC_OS04G34630.1), LOC_Os04g39100.1 (LOC_OS04G39100.1), LOC_Os04g42100.1 (LOC_OS04G42100.1), LOC_Os04g51300.1 (LOC_OS04G51300.1), LOC_Os04g59150.1 (LOC_OS04G59150.1), LOC_Os04g59160.1 (LOC_OS04G59160.1), LOC_Os04g59190.1 (LOC_OS04G59190.1), LOC_Os04g59200.1 (LOC_OS04G59200.1), LOC_Os04g59210.1 (LOC_OS04G59210.1), LOC_Os04g59260.1 (LOC_OS04G59260.1), LOC_Os03g13180.1 (LOC_OS03G13180.1), LOC_Os03g13200.1 (LOC_OS03G13200.1), LOC_Os03g13210.1 (LOC_OS03G13210.1), LOC_Os01g73170.1 (LOC_OS01G73170.1), LOC_Os01g73190.1 (LOC_OS01G73190.1), LOC_Os03g36560.1 (LOC_OS03G36560.1), LOC_Os01g73200.1 (LOC_OS01G73200.1), LOC_Os01g73220.1 (LOC_OS01G73220.1), LOC_Os03g55410.1 (LOC_OS03G55410.1), LOC_Os03g55420.1 (LOC_OS03G55420.1), LOC_Os02g06630.1 (LOC_OS02G06630.1), LOC_Os02g50770.1 (LOC_OS02G50770.1), LOC_Os02g58720.1 (LOC_OS02G58720.1), LOC_Os01g07770.1 (LOC_OS01G07770.1), LOC_Os12g02080.1 (LOC_OS12G02080.1), LOC_Os12g08920.1 (LOC_OS12G08920.1), LOC_Os01g15810.1 (LOC_OS01G15810.1), LOC_Os01g15830.1 (LOC_OS01G15830.1), LOC_Os12g26290.1 (LOC_OS12G26290.1), LOC_Os12g34524.1 (LOC_OS12G34524.1), LOC_Os11g02130.1 (LOC_OS11G02130.1), LOC_Os11g10460.1 (LOC_OS11G10460.1), LOC_Os10g01760.1 (LOC_OS10G01760.1), LOC_Os10g02040.1 (LOC_OS10G02040.1), LOC_Os10g02070.1 (LOC_OS10G02070.1)
   enzyme: L-ascorbate peroxidase, encoded by LOC_Os09g36750.1 (LOC_OS09G36750.1), LOC_Os08g41090.1 (LOC_OS08G41090.1), LOC_Os08g43560.1 (LOC_OS08G43560.1), LOC_Os07g49400.1 (LOC_OS07G49400.1), LOC_Os04g14680.1 (LOC_OS04G14680.1), LOC_Os04g35520.1 (LOC_OS04G35520.1), LOC_Os03g17690.1 (LOC_OS03G17690.1), LOC_Os02g34810.1 (LOC_OS02G34810.1), LOC_Os12g07820.1 (LOC_OS12G07820.1), LOC_Os12g07830.1 (LOC_OS12G07830.1)
   enzyme: F-box protein interaction domain containing protein, encoded by LOC_Os09g39000.1 (LOC_OS09G39000.1)
   enzyme: expressed protein, encoded by LOC_Os08g02350.1 (LOC_OS08G02350.1), LOC_Os03g19690.1 (LOC_OS03G19690.1), LOC_Os02g55160.1 (LOC_OS02G55160.1), LOC_Os01g04120.1 (LOC_OS01G04120.1), LOC_Os12g43520.1 (LOC_OS12G43520.1), LOC_Os11g19500.1 (LOC_OS11G19500.1)
   enzyme: myb-like DNA-binding domain containing protein, expressed, encoded by LOC_Os08g37970.1 (LOC_OS08G37970.1)
   enzyme: peroxidase 1 precursor, putative, encoded by LOC_Os07g01380.1 (LOC_OS07G01380.1), LOC_Os07g01420.1 (LOC_OS07G01420.1), LOC_Os07g06286.1 (LOC_OS07G06286.1), LOC_Os07g06380.1 (LOC_OS07G06380.1), LOC_Os01g18930.1 (LOC_OS01G18930.1)
   enzyme: ethylene-insensitive protein 2, putative, expressed, encoded by LOC_Os07g06190.1 (LOC_OS07G06190.1), LOC_Os07g06300.1 (LOC_OS07G06300.1)
   enzyme: peroxidase 66 precursor, putative, encoded by LOC_Os07g44460.1 (LOC_OS07G44460.1)
   enzyme: peroxidase, putative, expressed, encoded by LOC_Os07g44480.1 (LOC_OS07G44480.1)
   enzyme: peroxidase 56 precursor, putative, expressed, encoded by LOC_Os07g44499.1 (LOC_OS07G44499.1), LOC_Os06g27850.1 (LOC_OS06G27850.1), LOC_Os01g57730.1 (LOC_OS01G57730.1)
   enzyme: peroxidase 66 precursor, putative, expressed, encoded by LOC_Os07g44590.1 (LOC_OS07G44590.1), LOC_Os03g02920.1 (LOC_OS03G02920.1), LOC_Os03g25330.1 (LOC_OS03G25330.1), LOC_Os03g25360.1 (LOC_OS03G25360.1)
   enzyme: peroxidase, putative, encoded by LOC_Os07g44600.1 (LOC_OS07G44600.1)
   enzyme: peroxidase 2 precursor, putative, expressed, encoded by LOC_Os07g47990.1 (LOC_OS07G47990.1), LOC_Os07g48010.1 (LOC_OS07G48010.1), LOC_Os07g48020.1 (LOC_OS07G48020.1), LOC_Os07g48030.1 (LOC_OS07G48030.1), LOC_Os07g48040.1 (LOC_OS07G48040.1), LOC_Os06g33080.1 (LOC_OS06G33080.1), LOC_Os06g33100.1 (LOC_OS06G33100.1), LOC_Os05g04410.1 (LOC_OS05G04410.1), LOC_Os04g55740.1 (LOC_OS04G55740.1), LOC_Os03g22010.1 (LOC_OS03G22010.1), LOC_Os03g32050.1 (LOC_OS03G32050.1), LOC_Os01g22352.1 (LOC_OS01G22352.1)
   enzyme: peroxidase precursor, putative, expressed, encoded by LOC_Os07g48050.1 (LOC_OS07G48050.1), LOC_Os04g04750.1 (LOC_OS04G04750.1), LOC_Os02g14170.1 (LOC_OS02G14170.1)
   enzyme: cationic peroxidase 1 precursor, putative, expressed, encoded by LOC_Os07g48060.1 (LOC_OS07G48060.1), LOC_Os11g02100.1 (LOC_OS11G02100.1)
   enzyme: peroxidase family protein, expressed, encoded by LOC_Os06g13050.1 (LOC_OS06G13050.1)
   enzyme: cytochrome P450 76C2, putative, expressed, encoded by LOC_Os06g30640.1 (LOC_OS06G30640.1)
   enzyme: lignin forming anionic peroxidase precursor, putative, encoded by LOC_Os06g32960.1 (LOC_OS06G32960.1)
   enzyme: lignin forming anionic peroxidase precursor, putative, expressed, encoded by LOC_Os06g32990.1 (LOC_OS06G32990.1)
   enzyme: peroxidase precursor, putative, encoded by LOC_Os06g33090.1 (LOC_OS06G33090.1), LOC_Os12g09460.1 (LOC_OS12G09460.1)
   enzyme: peroxidase 52 precursor, putative, expressed, encoded by LOC_Os06g35480.1 (LOC_OS06G35480.1), LOC_Os06g35520.1 (LOC_OS06G35520.1), LOC_Os03g22020.1 (LOC_OS03G22020.1), LOC_Os02g14160.1 (LOC_OS02G14160.1)
   enzyme: peroxidase 52 precursor, putative, encoded by LOC_Os06g35490.1 (LOC_OS06G35490.1), LOC_Os02g14180.1 (LOC_OS02G14180.1)
   enzyme: subtilisin-like protease precursor, putative, expressed, encoded by LOC_Os06g40700.1 (LOC_OS06G40700.1)
   enzyme: peroxidase 16 precursor, putative, expressed, encoded by LOC_Os06g48000.1 (LOC_OS06G48000.1), LOC_Os06g48010.1 (LOC_OS06G48010.1), LOC_Os06g48030.1 (LOC_OS06G48030.1), LOC_Os04g56180.1 (LOC_OS04G56180.1)
   enzyme: peroxidase 45 precursor, putative, expressed, encoded by LOC_Os06g48020.1 (LOC_OS06G48020.1)
   enzyme: peroxidase 24 precursor, putative, expressed, encoded by LOC_Os05g04440.1 (LOC_OS05G04440.1), LOC_Os01g16450.1 (LOC_OS01G16450.1)
   enzyme: peroxidase 12 precursor, putative, expressed, encoded by LOC_Os05g04450.1 (LOC_OS05G04450.1)
   enzyme: peroxidase 63 precursor, putative, expressed, encoded by LOC_Os05g04500.1 (LOC_OS05G04500.1)
   enzyme: peroxidase 29 precursor, putative, expressed, encoded by LOC_Os05g14260.1 (LOC_OS05G14260.1)
   enzyme: glycerol-3-phosphate dehydrogenase (NAD+), encoded by LOC_Os05g41590.1 (LOC_OS05G41590.1)
   enzyme: peroxidase family protein, encoded by LOC_Os01g51550.1 (LOC_OS01G51550.1)
   enzyme: peroxidase 53 precursor, putative, encoded by LOC_Os04g01550.1 (LOC_OS04G01550.1)
   enzyme: peroxidase 28 precursor, putative, encoded by LOC_Os04g06860.1 (LOC_OS04G06860.1), LOC_Os01g18970.1 (LOC_OS01G18970.1)
   enzyme: cytokinin dehydrogenase 5 precursor, putative, encoded by LOC_Os04g44230.1 (LOC_OS04G44230.1)
   enzyme: copine-4, putative, expressed, encoded by LOC_Os01g73000.1 (LOC_OS01G73000.1)
   enzyme: cationic peroxidase 2 precursor, putative, expressed, encoded by LOC_Os03g02939.1 (LOC_OS03G02939.1)
   enzyme: peroxidase 28 precursor, putative, expressed, encoded by LOC_Os03g05770.1 (LOC_OS03G05770.1)
   enzyme: tetratricopeptide-like helical, putative, expressed, encoded by LOC_Os03g11700.1 (LOC_OS03G11700.1)
   enzyme: solute carrier family 2, facilitated glucose transporter member 8, putative, expressed, encoded by LOC_Os03g24870.1 (LOC_OS03G24870.1)
   enzyme: peroxidase 47 precursor, putative, encoded by LOC_Os03g25320.1 (LOC_OS03G25320.1)
   enzyme: peroxidase 47 precursor, putative, expressed, encoded by LOC_Os03g25340.1 (LOC_OS03G25340.1), LOC_Os03g25370.1 (LOC_OS03G25370.1)
   enzyme: cationic peroxidase 1 precursor, putative, encoded by LOC_Os03g32060.1 (LOC_OS03G32060.1), LOC_Os12g02060.1 (LOC_OS12G02060.1), LOC_Os01g18950.1 (LOC_OS01G18950.1)
   enzyme: kinase, encoded by LOC_Os03g50450.1 (LOC_OS03G50450.1)
   enzyme: peroxidase 68 precursor, putative, expressed, encoded by LOC_Os02g14430.1 (LOC_OS02G14430.1), LOC_Os02g14440.1 (LOC_OS02G14440.1), LOC_Os01g10850.1 (LOC_OS01G10850.1)
   enzyme: peroxidase 68 precursor, putative, encoded by LOC_Os02g14460.1 (LOC_OS02G14460.1)
   enzyme: ATP-dependent DNA helicase recG, putative, expressed, encoded by LOC_Os02g48100.1 (LOC_OS02G48100.1)
   enzyme: regulation of transcription, encoded by LOC_Os01g70310.1 (LOC_OS01G70310.1)
   enzyme: peroxidase E5, putative, encoded by LOC_Os01g18890.1 (LOC_OS01G18890.1)
   enzyme: stigma specific peroxidase precursor, putative, encoded by LOC_Os01g18900.1 (LOC_OS01G18900.1)
   enzyme: peroxidase N precursor, putative, encoded by LOC_Os01g18910.1 (LOC_OS01G18910.1)
   enzyme: transcription-repair coupling factor, putative, expressed, encoded by LOC_Os11g32880.1 (LOC_OS11G32880.1)
   enzyme: acetyl-CoA carboxylase, encoded by LOC_Os10g21910.1 (LOC_OS10G21910.1)

Genes (189): LOC_Os10g39160.1, LOC_Os10g39170.1, LOC_Os10g39530.1, LOC_Os10g41720.1, LOC_Os01g28030.1, LOC_Os09g15500.1, LOC_Os09g15510.1, LOC_Os09g29490.1, LOC_Os01g31350.1, LOC_Os09g32964.1, LOC_Os09g36750.1, LOC_Os09g39000.1, LOC_Os08g02110.1, LOC_Os08g02350.1, LOC_Os08g20730.1, LOC_Os01g36240.1, LOC_Os08g37970.1, LOC_Os08g41090.1, LOC_Os08g42030.1, LOC_Os08g43560.1, LOC_Os07g01370.1, LOC_Os07g01380.1, LOC_Os07g01400.1, LOC_Os07g01410.1, LOC_Os07g01420.1, LOC_Os07g02440.1, LOC_Os07g06175.1, LOC_Os07g06190.1, LOC_Os07g06286.1, LOC_Os07g06300.1, LOC_Os07g06380.1, LOC_Os07g08630.1, LOC_Os07g31610.1, LOC_Os07g34670.1, LOC_Os07g34710.1, LOC_Os07g44460.1, LOC_Os07g44480.1, LOC_Os07g44499.1, LOC_Os07g44550.1, LOC_Os07g44590.1, LOC_Os07g44600.1, LOC_Os07g47990.1, LOC_Os07g48010.1, LOC_Os07g48020.1, LOC_Os07g48030.1, LOC_Os07g48040.1, LOC_Os07g48050.1, LOC_Os07g48060.1, LOC_Os07g49360.1, LOC_Os07g49400.1, LOC_Os06g13050.1, LOC_Os06g16350.1, LOC_Os06g20150.1, LOC_Os06g27850.1, LOC_Os06g29470.1, LOC_Os06g30640.1, LOC_Os06g32960.1, LOC_Os06g32980.1, LOC_Os06g32990.1, LOC_Os06g33080.1, LOC_Os06g33090.1, LOC_Os06g33100.1, LOC_Os06g35480.1, LOC_Os06g35490.1, LOC_Os06g35520.1, LOC_Os06g40700.1, LOC_Os06g46799.1, LOC_Os06g48000.1, LOC_Os06g48010.1, LOC_Os06g48020.1, LOC_Os06g48030.1, LOC_Os05g04380.1, LOC_Os05g04410.1, LOC_Os05g04440.1, LOC_Os05g04450.1, LOC_Os05g04470.1, LOC_Os05g04490.1, LOC_Os05g04500.1, LOC_Os05g06970.1, LOC_Os05g14260.1, LOC_Os05g41590.1, LOC_Os05g41990.1, LOC_Os05g42000.1, LOC_Os01g51550.1, LOC_Os04g01550.1, LOC_Os04g04750.1, LOC_Os04g06860.1, LOC_Os04g14680.1, LOC_Os04g16990.1, LOC_Os04g34630.1, LOC_Os04g35520.1, LOC_Os04g39100.1, LOC_Os04g42100.1, LOC_Os04g44230.1, LOC_Os01g73000.1, LOC_Os04g51300.1, LOC_Os04g53640.1, LOC_Os04g55740.1, LOC_Os04g56180.1, LOC_Os04g59150.1, LOC_Os04g59160.1, LOC_Os04g59190.1, LOC_Os04g59200.1, LOC_Os04g59210.1, LOC_Os04g59260.1, LOC_Os03g02920.1, LOC_Os03g02939.1, LOC_Os03g05770.1, LOC_Os03g11700.1, LOC_Os03g13180.1, LOC_Os03g13200.1, LOC_Os03g13210.1, LOC_Os01g73170.1, LOC_Os01g57730.1, LOC_Os03g17690.1, LOC_Os03g19690.1, LOC_Os03g22010.1, LOC_Os03g22020.1, LOC_Os01g73190.1, LOC_Os03g24870.1, LOC_Os03g25280.1, LOC_Os03g25300.1, LOC_Os03g25320.1, LOC_Os03g25330.1, LOC_Os03g25340.1, LOC_Os03g25360.1, LOC_Os03g25370.1, LOC_Os03g32050.1, LOC_Os03g32060.1, LOC_Os03g36560.1, LOC_Os01g73200.1, LOC_Os01g73220.1, LOC_Os03g50450.1, LOC_Os03g55410.1, LOC_Os03g55420.1, LOC_Os02g06140.1, LOC_Os02g06630.1, LOC_Os02g14160.1, LOC_Os02g14170.1, LOC_Os02g14180.1, LOC_Os02g14430.1, LOC_Os02g14440.1, LOC_Os02g14460.1, LOC_Os02g34810.1, LOC_Os02g48100.1, LOC_Os02g50770.1, LOC_Os01g67800.1, LOC_Os02g55160.1, LOC_Os02g58720.1, LOC_Os01g04120.1, LOC_Os01g07770.1, LOC_Os01g10850.1, LOC_Os12g02060.1, LOC_Os12g02080.1, LOC_Os12g07820.1, LOC_Os12g07830.1, LOC_Os12g08920.1, LOC_Os12g09460.1, LOC_Os12g12650.1, LOC_Os01g15810.1, LOC_Os01g15830.1, LOC_Os01g16450.1, LOC_Os12g26290.1, LOC_Os12g34524.1, LOC_Os01g70310.1, LOC_Os12g43520.1, LOC_Os11g02100.1, LOC_Os11g02130.1, LOC_Os11g10460.1, LOC_Os01g18890.1, LOC_Os01g18900.1, LOC_Os01g18910.1, LOC_Os01g18930.1, LOC_Os01g18950.1, LOC_Os01g18970.1, LOC_Os01g19020.1, LOC_Os11g19500.1, LOC_Os11g32880.1, LOC_Os01g22230.1, LOC_Os01g22249.1, LOC_Os01g22336.1, LOC_Os11g43980.1, LOC_Os01g22352.1, LOC_Os01g22370.1, LOC_Os10g01750.1, LOC_Os10g01760.1, LOC_Os10g02040.1, LOC_Os10g02070.1, LOC_Os10g21910.1

The pathway described above is: betanidin degradation

Identifier: PWY-5461
Pathway class: Alkaloids
Expected taxonomic range: Caryophyllales
Evidence: computational
